Fatty acid biosynthesis - Glycocaulis alkaliphilus
KEGG pathway gak00061
Organism: Glycocaulis alkaliphilus (Prokaryotes > Bacteria > Alphaproteobacteria > Glycocaulis)
Projected from a reference pathway through KEGG orthologs, so not all of it need apply to this organism.
Only part of this genome's gene assignments is listed here.
Class: Metabolism > Lipid metabolism

Fatty acid biosynthesis, elongation (module M00083, complete in this genome)
Step 1: Acetyl-[acyl-carrier protein] + Malonyl-[acyl-carrier protein] => Acetoacetyl-[acp]. Acetyl-[acyl-carrier protein] + Malonyl-[acyl-carrier protein] <=> Acetoacetyl-[acp] + CO2 + Acyl-carrier protein (R04355, EC 2.3.1.179, 2.3.1.41). Catalysed by 3-oxoacyl-[acyl-carrier-protein] synthase I: X907_0340; 3-oxoacyl-[acyl-carrier-protein] synthase II: X907_0814.
Step 2: Acetoacetyl-[acp] <=> (3R)-3-Hydroxybutanoyl-[acyl-carrier protein]. (3R)-3-Hydroxybutanoyl-[acyl-carrier protein] + NADP+ <=> Acetoacetyl-[acp] + NADPH + H+ (R04533, EC 1.1.1.100). Catalysed by 3-oxoacyl-[acyl-carrier protein] reductase: X907_0812, X907_1411.
Step 3: (3R)-3-Hydroxybutanoyl-[acyl-carrier protein] <=> But-2-enoyl-[acyl-carrier protein]. (3R)-3-Hydroxybutanoyl-[acyl-carrier protein] <=> But-2-enoyl-[acyl-carrier protein] + H2O (R04428, EC 4.2.1.59). Catalysed by 3-hydroxyacyl-[acyl-carrier protein] dehydratase / trans-2-decenoyl-[acyl-carrier protein] isomerase: X907_0339; 3-hydroxyacyl-[acyl-carrier-protein] dehydratase: X907_1765.
Step 4: But-2-enoyl-[acyl-carrier protein] <=> Butyryl-[acp]. Butyryl-[acp] + NAD+ <=> But-2-enoyl-[acyl-carrier protein] + NADH + H+ (R04429, EC 1.3.1.9). Catalysed by enoyl-[acyl-carrier protein] reductase I: X907_2777. Alternatively: Butyryl-[acp] + NADP+ <=> But-2-enoyl-[acyl-carrier protein] + NADPH + H+ (R04430, EC 1.3.1.10). Catalysed by enoyl-[acyl-carrier protein] reductase I: X907_2777.
Step 5: Butyryl-[acp] + Malonyl-[acyl-carrier protein] => 3-Oxohexanoyl-[acp]. Butyryl-[acp] + Malonyl-[acyl-carrier protein] <=> 3-Oxohexanoyl-[acp] + CO2 + Acyl-carrier protein (R04952, EC 2.3.1.179, 2.3.1.41). Catalysed by 3-oxoacyl-[acyl-carrier-protein] synthase I: X907_0340; 3-oxoacyl-[acyl-carrier-protein] synthase II: X907_0814.
Step 6: 3-Oxohexanoyl-[acp] <=> (3R)-3-Hydroxyhexanoyl-[acyl-carrier protein]. (3R)-3-Hydroxyhexanoyl-[acyl-carrier protein] + NADP+ <=> 3-Oxohexanoyl-[acp] + NADPH + H+ (R04953, EC 1.1.1.100). Catalysed by 3-oxoacyl-[acyl-carrier protein] reductase: X907_0812, X907_1411.
Step 7: (3R)-3-Hydroxyhexanoyl-[acyl-carrier protein] <=> trans-Hex-2-enoyl-[acp]. (3R)-3-Hydroxyhexanoyl-[acyl-carrier protein] <=> trans-Hex-2-enoyl-[acp] + H2O (R04954, EC 4.2.1.59). Catalysed by 3-hydroxyacyl-[acyl-carrier protein] dehydratase / trans-2-decenoyl-[acyl-carrier protein] isomerase: X907_0339; 3-hydroxyacyl-[acyl-carrier-protein] dehydratase: X907_1765.
Step 8: trans-Hex-2-enoyl-[acp] <=> Hexanoyl-[acp]. Hexanoyl-[acp] + NAD+ <=> trans-Hex-2-enoyl-[acp] + NADH + H+ (R04955, EC 1.3.1.9). Catalysed by enoyl-[acyl-carrier protein] reductase I: X907_2777. Alternatively: Hexanoyl-[acp] + NADP+ <=> trans-Hex-2-enoyl-[acp] + NADPH + H+ (R04956, EC 1.3.1.10). Catalysed by enoyl-[acyl-carrier protein] reductase I: X907_2777.
Step 9: Hexanoyl-[acp] + Malonyl-[acyl-carrier protein] => 3-Oxooctanoyl-[acp]. Hexanoyl-[acp] + Malonyl-[acyl-carrier protein] <=> 3-Oxooctanoyl-[acp] + CO2 + Acyl-carrier protein (R04957, EC 2.3.1.179, 2.3.1.41). Catalysed by 3-oxoacyl-[acyl-carrier-protein] synthase I: X907_0340; 3-oxoacyl-[acyl-carrier-protein] synthase II: X907_0814.
Step 10: 3-Oxooctanoyl-[acp] <=> (3R)-3-Hydroxyoctanoyl-[acyl-carrier protein]. (3R)-3-Hydroxyoctanoyl-[acyl-carrier protein] + NADP+ <=> 3-Oxooctanoyl-[acp] + NADPH + H+ (R04536, EC 1.1.1.100). Catalysed by 3-oxoacyl-[acyl-carrier protein] reductase: X907_0812, X907_1411.
Step 11: (3R)-3-Hydroxyoctanoyl-[acyl-carrier protein] <=> trans-Oct-2-enoyl-[acp]. (3R)-3-Hydroxyoctanoyl-[acyl-carrier protein] <=> trans-Oct-2-enoyl-[acp] + H2O (R04537, EC 4.2.1.59). Catalysed by 3-hydroxyacyl-[acyl-carrier protein] dehydratase / trans-2-decenoyl-[acyl-carrier protein] isomerase: X907_0339; 3-hydroxyacyl-[acyl-carrier-protein] dehydratase: X907_1765.
Step 12: trans-Oct-2-enoyl-[acp] <=> Octanoyl-[acp]. Octanoyl-[acp] + NAD+ <=> trans-Oct-2-enoyl-[acp] + NADH + H+ (R04958, EC 1.3.1.9). Catalysed by enoyl-[acyl-carrier protein] reductase I: X907_2777. Alternatively: Octanoyl-[acp] + NADP+ <=> trans-Oct-2-enoyl-[acp] + NADPH + H+ (R04959, EC 1.3.1.10). Catalysed by enoyl-[acyl-carrier protein] reductase I: X907_2777.
Step 13: Octanoyl-[acp] + Malonyl-[acyl-carrier protein] => 3-Oxodecanoyl-[acp]. Octanoyl-[acp] + Malonyl-[acyl-carrier protein] <=> 3-Oxodecanoyl-[acp] + CO2 + Acyl-carrier protein (R04960, EC 2.3.1.179, 2.3.1.41). Catalysed by 3-oxoacyl-[acyl-carrier-protein] synthase I: X907_0340; 3-oxoacyl-[acyl-carrier-protein] synthase II: X907_0814.
Step 14: 3-Oxodecanoyl-[acp] <=> (3R)-3-Hydroxydecanoyl-[acyl-carrier protein]. (3R)-3-Hydroxydecanoyl-[acyl-carrier protein] + NADP+ <=> 3-Oxodecanoyl-[acp] + NADPH (R04534, EC 1.1.1.100). Catalysed by 3-oxoacyl-[acyl-carrier protein] reductase: X907_0812, X907_1411.
Step 15: (3R)-3-Hydroxydecanoyl-[acyl-carrier protein] <=> trans-Dec-2-enoyl-[acp]. (3R)-3-Hydroxydecanoyl-[acyl-carrier protein] <=> trans-Dec-2-enoyl-[acp] + H2O (R04535, EC 4.2.1.59). Catalysed by 3-hydroxyacyl-[acyl-carrier protein] dehydratase / trans-2-decenoyl-[acyl-carrier protein] isomerase: X907_0339; 3-hydroxyacyl-[acyl-carrier-protein] dehydratase: X907_1765.
Step 16: trans-Dec-2-enoyl-[acp] <=> Decanoyl-[acp]. Decanoyl-[acp] + NAD+ <=> trans-Dec-2-enoyl-[acp] + NADH + H+ (R04961, EC 1.3.1.9). Catalysed by enoyl-[acyl-carrier protein] reductase I: X907_2777. Alternatively: Decanoyl-[acp] + NADP+ <=> trans-Dec-2-enoyl-[acp] + NADPH + H+ (R04962, EC 1.3.1.10). Catalysed by enoyl-[acyl-carrier protein] reductase I: X907_2777.
Step 17: Decanoyl-[acp] + Malonyl-[acyl-carrier protein] => 3-Oxododecanoyl-[acp]. Decanoyl-[acp] + Malonyl-[acyl-carrier protein] <=> 3-Oxododecanoyl-[acp] + CO2 + Acyl-carrier protein (R04963, EC 2.3.1.179, 2.3.1.41). Catalysed by 3-oxoacyl-[acyl-carrier-protein] synthase I: X907_0340; 3-oxoacyl-[acyl-carrier-protein] synthase II: X907_0814.
Step 18: 3-Oxododecanoyl-[acp] <=> (3R)-3-Hydroxydodecanoyl-[acyl-carrier protein]. (3R)-3-Hydroxydodecanoyl-[acyl-carrier protein] + NADP+ <=> 3-Oxododecanoyl-[acp] + NADPH + H+ (R04964, EC 1.1.1.100). Catalysed by 3-oxoacyl-[acyl-carrier protein] reductase: X907_0812, X907_1411.
Step 19: (3R)-3-Hydroxydodecanoyl-[acyl-carrier protein] <=> trans-Dodec-2-enoyl-[acp]. (3R)-3-Hydroxydodecanoyl-[acyl-carrier protein] <=> trans-Dodec-2-enoyl-[acp] + H2O (R04965, EC 4.2.1.59). Catalysed by 3-hydroxyacyl-[acyl-carrier protein] dehydratase / trans-2-decenoyl-[acyl-carrier protein] isomerase: X907_0339; 3-hydroxyacyl-[acyl-carrier-protein] dehydratase: X907_1765.
Step 20: trans-Dodec-2-enoyl-[acp] <=> Dodecanoyl-[acyl-carrier protein]. Dodecanoyl-[acyl-carrier protein] + NAD+ <=> trans-Dodec-2-enoyl-[acp] + NADH + H+ (R04724, EC 1.3.1.9). Catalysed by enoyl-[acyl-carrier protein] reductase I: X907_2777. Alternatively: Dodecanoyl-[acyl-carrier protein] + NADP+ <=> trans-Dodec-2-enoyl-[acp] + NADPH + H+ (R04725, EC 1.3.1.10). Catalysed by enoyl-[acyl-carrier protein] reductase I: X907_2777.
Step 21: Dodecanoyl-[acyl-carrier protein] + Malonyl-[acyl-carrier protein] => 3-Oxotetradecanoyl-[acp]. Dodecanoyl-[acyl-carrier protein] + Malonyl-[acyl-carrier protein] <=> 3-Oxotetradecanoyl-[acp] + CO2 + Acyl-carrier protein (R04726, EC 2.3.1.179, 2.3.1.41). Catalysed by 3-oxoacyl-[acyl-carrier-protein] synthase I: X907_0340; 3-oxoacyl-[acyl-carrier-protein] synthase II: X907_0814.
Step 22: 3-Oxotetradecanoyl-[acp] <=> (3R)-3-Hydroxytetradecanoyl-[acyl-carrier protein]. (3R)-3-Hydroxytetradecanoyl-[acyl-carrier protein] + NADP+ <=> 3-Oxotetradecanoyl-[acp] + NADPH + H+ (R04566, EC 1.1.1.100). Catalysed by 3-oxoacyl-[acyl-carrier protein] reductase: X907_0812, X907_1411.
Step 23: (3R)-3-Hydroxytetradecanoyl-[acyl-carrier protein] <=> trans-Tetradec-2-enoyl-[acp]. (3R)-3-Hydroxytetradecanoyl-[acyl-carrier protein] <=> trans-Tetradec-2-enoyl-[acp] + H2O (R04568, EC 4.2.1.59). Catalysed by 3-hydroxyacyl-[acyl-carrier protein] dehydratase / trans-2-decenoyl-[acyl-carrier protein] isomerase: X907_0339; 3-hydroxyacyl-[acyl-carrier-protein] dehydratase: X907_1765.
Step 24: trans-Tetradec-2-enoyl-[acp] <=> Tetradecanoyl-[acp]. Tetradecanoyl-[acp] + NAD+ <=> trans-Tetradec-2-enoyl-[acp] + NADH + H+ (R04966, EC 1.3.1.9). Catalysed by enoyl-[acyl-carrier protein] reductase I: X907_2777. Alternatively: Tetradecanoyl-[acp] + NADP+ <=> trans-Tetradec-2-enoyl-[acp] + NADPH + H+ (R04967, EC 1.3.1.10). Catalysed by enoyl-[acyl-carrier protein] reductase I: X907_2777.
Step 25: Tetradecanoyl-[acp] + Malonyl-[acyl-carrier protein] => 3-Oxohexadecanoyl-[acp]. Tetradecanoyl-[acp] + Malonyl-[acyl-carrier protein] <=> 3-Oxohexadecanoyl-[acp] + CO2 + Acyl-carrier protein (R04968, EC 2.3.1.179, 2.3.1.41). Catalysed by 3-oxoacyl-[acyl-carrier-protein] synthase I: X907_0340; 3-oxoacyl-[acyl-carrier-protein] synthase II: X907_0814.
Step 26: 3-Oxohexadecanoyl-[acp] <=> (3R)-3-Hydroxypalmitoyl-[acyl-carrier protein]. (3R)-3-Hydroxypalmitoyl-[acyl-carrier protein] + NADP+ <=> 3-Oxohexadecanoyl-[acp] + NADPH + H+ (R04543, EC 1.1.1.100). Catalysed by 3-oxoacyl-[acyl-carrier protein] reductase: X907_0812, X907_1411.
Step 27: (3R)-3-Hydroxypalmitoyl-[acyl-carrier protein] <=> trans-Hexadec-2-enoyl-[acp]. (3R)-3-Hydroxypalmitoyl-[acyl-carrier protein] <=> trans-Hexadec-2-enoyl-[acp] + H2O (R04544, EC 4.2.1.59). Catalysed by 3-hydroxyacyl-[acyl-carrier protein] dehydratase / trans-2-decenoyl-[acyl-carrier protein] isomerase: X907_0339; 3-hydroxyacyl-[acyl-carrier-protein] dehydratase: X907_1765.
Step 28: trans-Hexadec-2-enoyl-[acp] <=> Hexadecanoyl-[acp]. Hexadecanoyl-[acp] + NAD+ <=> trans-Hexadec-2-enoyl-[acp] + NADH + H+ (R04969, EC 1.3.1.9). Catalysed by enoyl-[acyl-carrier protein] reductase I: X907_2777. Alternatively: Hexadecanoyl-[acp] + NADP+ <=> trans-Hexadec-2-enoyl-[acp] + NADPH + H+ (R04970, EC 1.3.1.10). Catalysed by enoyl-[acyl-carrier protein] reductase I: X907_2777.

Fatty acid biosynthesis, initiation (module M00082, complete in this genome)
Step 1: Acetyl-CoA <=> Malonyl-CoA. ATP + Acetyl-CoA + HCO3- <=> ADP + Orthophosphate + Malonyl-CoA (R00742, EC 6.4.1.2). Catalysed by acetyl-CoA carboxylase, biotin carboxylase subunit: X907_1948; acetyl-CoA carboxylase carboxyl transferase subunit alpha: X907_2692; acetyl-CoA carboxylase carboxyl transferase subunit beta: X907_2829; acetyl-CoA carboxylase biotin carboxyl carrier protein: X907_1947.
Step 2: Malonyl-CoA => Malonyl-[acyl-carrier protein]. Malonyl-CoA + Acyl-carrier protein <=> CoA + Malonyl-[acyl-carrier protein] (R01626, EC 2.3.1.39). Catalysed by [acyl-carrier-protein] S-malonyltransferase: X907_0811.
Step 3: From the substrate of step 1: Acetyl-CoA => Acetyl-[acyl-carrier protein]. Reaction R01624.
Step 4: Acetyl-[acyl-carrier protein] + Malonyl-[acyl-carrier protein] => Acetoacetyl-[acp]. Reaction R04355 (X907_0340, X907_0814), as in step 1 of module M00083.
Alternative to steps 3-4: Acetyl-CoA + Malonyl-[acyl-carrier protein] => Acetoacetyl-[acp]. Acetyl-CoA + Malonyl-[acyl-carrier protein] <=> Acetoacetyl-[acp] + CoA + CO2 (R10707, EC 2.3.1.180). Catalysed by 3-oxoacyl-[acyl-carrier-protein] synthase III: X907_1655.

Further reactions
Hexadecanoic acid => Palmitoyl-CoA. ATP + Hexadecanoic acid + CoA <=> AMP + Palmitoyl-CoA + Diphosphate (R01280, EC 6.2.1.3). Catalysed by long-chain-fatty-acid---CoA ligase: X907_0624.
Acyl-[acyl-carrier protein] + Malonyl-[acyl-carrier protein] => 3-Oxoacyl-[acyl-carrier protein]. Acyl-[acyl-carrier protein] + Malonyl-[acyl-carrier protein] <=> 3-Oxoacyl-[acyl-carrier protein] + CO2 + Acyl-carrier protein (R02768, EC 2.3.1.179, 2.3.1.41). Catalysed by 3-oxoacyl-[acyl-carrier-protein] synthase I: X907_0340; 3-oxoacyl-[acyl-carrier-protein] synthase II: X907_0814.
3-Oxoacyl-[acyl-carrier protein] <=> (3R)-3-Hydroxyacyl-[acyl-carrier protein]. (3R)-3-Hydroxyacyl-[acyl-carrier protein] + NADP+ <=> 3-Oxoacyl-[acyl-carrier protein] + NADPH + H+ (R02767, EC 1.1.1.100). Catalysed by 3-oxoacyl-[acyl-carrier protein] reductase: X907_0812, X907_1411.
(3R)-3-Hydroxyacyl-[acyl-carrier protein] <=> trans-2,3-Dehydroacyl-[acyl-carrier protein]. (3R)-3-Hydroxyacyl-[acyl-carrier protein] <=> trans-2,3-Dehydroacyl-[acyl-carrier protein] + H2O (R10208, EC 4.2.1.59). Catalysed by 3-hydroxyacyl-[acyl-carrier protein] dehydratase / trans-2-decenoyl-[acyl-carrier protein] isomerase: X907_0339; 3-hydroxyacyl-[acyl-carrier-protein] dehydratase: X907_1765.
trans-2,3-Dehydroacyl-[acyl-carrier protein] <=> Acyl-[acyl-carrier protein]. Acyl-[acyl-carrier protein] + NAD+ <=> trans-2,3-Dehydroacyl-[acyl-carrier protein] + NADH + H+ (R01403, EC 1.3.1.9). Catalysed by enoyl-[acyl-carrier protein] reductase I: X907_2777.
trans-2,3-Dehydroacyl-[acyl-carrier protein] <=> Acyl-[acyl-carrier protein]. Acyl-[acyl-carrier protein] + NADP+ <=> trans-2,3-Dehydroacyl-[acyl-carrier protein] + NADPH + H+ (R01404, EC 1.3.1.10). Catalysed by enoyl-[acyl-carrier protein] reductase I: X907_2777.
Hexadecanoyl-[acp] + Malonyl-[acyl-carrier protein] => 3-Oxostearoyl-[acp]. Hexadecanoyl-[acp] + Malonyl-[acyl-carrier protein] <=> 3-Oxostearoyl-[acp] + Acyl-carrier protein + CO2 (R07762, EC 2.3.1.179, 2.3.1.41). Catalysed by 3-oxoacyl-[acyl-carrier-protein] synthase I: X907_0340; 3-oxoacyl-[acyl-carrier-protein] synthase II: X907_0814.
3-Oxostearoyl-[acp] <=> (3R)-3-Hydroxyoctadecanoyl-[acyl-carrier protein]. 3-Oxostearoyl-[acp] + NADPH + H+ <=> (3R)-3-Hydroxyoctadecanoyl-[acyl-carrier protein] + NADP+ (R07763, EC 1.1.1.100). Catalysed by 3-oxoacyl-[acyl-carrier protein] reductase: X907_0812, X907_1411.
(3R)-3-Hydroxyoctadecanoyl-[acyl-carrier protein] <=> (2E)-Octadecenoyl-[acp]. (3R)-3-Hydroxyoctadecanoyl-[acyl-carrier protein] <=> (2E)-Octadecenoyl-[acp] + H2O (R07764, EC 2.3.1.-, 4.2.1.-). Catalysed by 3-hydroxyacyl-[acyl-carrier-protein] dehydratase: X907_1765.
(2E)-Octadecenoyl-[acp] <=> Octadecanoyl-[acyl-carrier protein]. (2E)-Octadecenoyl-[acp] + NADH + H+ <=> Octadecanoyl-[acyl-carrier protein] + NAD+ (R07765, EC 1.3.1.9). Catalysed by enoyl-[acyl-carrier protein] reductase I: X907_2777.
trans-Dec-2-enoyl-[acp] <=> cis-Dec-3-enoyl-[acp] (R07639, EC 5.3.3.14). Catalysed by 3-hydroxyacyl-[acyl-carrier protein] dehydratase / trans-2-decenoyl-[acyl-carrier protein] isomerase: X907_0339.
Long-chain fatty acid => Long-chain acyl-CoA. ATP + Long-chain fatty acid + CoA <=> AMP + Diphosphate + Long-chain acyl-CoA (R00390, EC 6.2.1.3). Catalysed by long-chain-fatty-acid---CoA ligase: X907_0624.

Modules complete in this genome
beta-Oxidation, acyl-CoA synthesis (M00086)
Fatty acid biosynthesis, initiation (M00082)
Fatty acid biosynthesis, elongation (M00083)
